Organism: Nicotiana sylvestris
Source: PlantRegMap (part 1 of 2)

Genes with the motif in their promoter (2880):
LOC104220359, LOC104236609, LOC104245411, LOC104226208, LOC104225005, LOC104236408, LOC104237549, LOC104212417, LOC104239890, LOC104246897, LOC104248180, LOC104248483, LOC104213780, LOC104212420, LOC104221548, LOC104213186, LOC104230957, LOC104245415, LOC104216435, LOC104213743, LOC104236133, LOC104224791, LOC104233869, LOC104212306, LOC104224544,
LOC104210341, LOC104226239, LOC104227275, LOC104219551, LOC104232965, LOC104232390, LOC104230843, LOC104228944, LOC104216758, LOC104240265, LOC104238620, LOC104210763, LOC104224774, LOC104211232, LOC104246615, LOC104246074, LOC104222735, LOC104225995, LOC104226147, LOC104245404, LOC104214270, LOC104213725, LOC104243651, LOC104219366, LOC104239627,
LOC104246298, LOC104239481, LOC104246907, LOC104213693, LOC104249213, LOC104238828, LOC104250129, LOC104229793, LOC104221155, LOC104228477, LOC104239698, LOC104247761, LOC104212675, LOC104220216, LOC104227945, LOC104216738, LOC104239009, LOC104241258, LOC104222047, LOC104215089, LOC104243915, LOC104242337, LOC104247517, LOC104248797, LOC104213889,
LOC104232474, LOC104210574, atpH, LOC104241559, LOC104220778, LOC104239011, LOC104219905, LOC104217799, LOC104226762, LOC104241215, LOC104248612, LOC104211793, LOC104220534, LOC104247588, LOC104225226, LOC104247446, LOC104231669, LOC104228618, LOC104229605, LOC104233308, LOC104236347, LOC104242095, LOC104249994, LOC104242734, LOC104213903,
LOC104213686, LOC104238358, LOC104224576, LOC104249777, LOC104236123, LOC104215118, LOC104246095, LOC104231292, LOC104228403, LOC104225605, LOC104229610, LOC104238477, LOC104216043, LOC104219260, LOC104216182, LOC104214428, LOC104211403, LOC104221084, LOC104235748, LOC104218604, LOC104243886, LOC104245688, LOC104212280, LOC104221640, LOC104212296,
LOC104219785, LOC104235517, LOC104230765, LOC104242377, LOC104232573, LOC104243027, LOC104226477, LOC104236215, LOC104219924, LOC104230009, LOC104239169, LOC104222290, LOC104214597, LOC104231533, LOC104219192, LOC104232815, LOC104242556, LOC104223748, LOC104212619, LOC104234454, TRNAG-CCC, LOC104243796, LOC104223975, LOC104234370, LOC104227583,
LOC104215010, LOC104245514, LOC104212549, LOC104241825, LOC104239870, LOC104233508, LOC104210834, LOC104223173, LOC104213822, LOC104233361, LOC104228710, LOC104223947, LOC104213531, LOC104249462, LOC104224292, LOC104214859, LOC104212761, LOC104217068, LOC104225518, LOC104215417, LOC104224001, LOC104248266, LOC104210625, LOC104231308, LOC104222603,
LOC104237468, LOC104221671, LOC104230210, LOC104214303, LOC104248874, LOC104211923, LOC104210219, LOC104211311, LOC104237996, LOC104216821, LOC104228256, LOC104227331, LOC104226170, LOC104247978, LOC104247224, TRNAE-UUC, LOC104236281, LOC104234304, LOC104221418, LOC104216813, LOC104242078, LOC104215685, LOC104224748, LOC104212018, LOC104213272,
LOC104241806, LOC104248460, LOC104239449, LOC104212768, LOC104243172, LOC104237458, LOC104249832, LOC104240950, LOC104230242, LOC104223733, LOC104214943, LOC104240933, LOC104216143, LOC104248172, LOC104238628, LOC104229048, LOC104226128, LOC104235967, LOC104248868, LOC104225496, LOC104212655, LOC104228816, TRNAY-GUA, LOC104223657, LOC104247046,
LOC104228282, LOC104210520, LOC104249444, LOC104224184, LOC104245875, LOC104240463, LOC104221136, LOC104213513, LOC104214623, LOC104212343, LOC104235222, LOC104213015, LOC104235788, LOC104223763, LOC104248705, LOC104246195, LOC104239961, LOC104236322, LOC104235946, LOC104228812, LOC104211158, LOC104215343, LOC104233558, LOC104220927, LOC104231616,
LOC104236753, TRNAR-ACG, LOC104223884, LOC104248017, LOC104246900, LOC104247312, LOC104238528, LOC104214734, LOC104242736, LOC104232331, LOC104219834, LOC104227229, LOC104224284, LOC104244178, LOC104213595, LOC104240270, LOC104250116, LOC104226039, LOC104221514, LOC104236384, LOC104222087, LOC104215028, LOC104219149, LOC104229895, LOC104248495,
LOC104249011, LOC104216649, LOC104219267, LOC104218086, LOC104222064, LOC104213530, LOC104233796, LOC104232905, LOC104217492, LOC104248217, LOC104213002, LOC104227718, LOC104248611, LOC104225548, LOC104231484, LOC104235278, LOC104220759, LOC104240852, LOC104211181, LOC104244011, LOC104229066, LOC104236676, LOC104223783, LOC104232813, LOC104250104,
LOC104214068, LOC104233894, LOC104232730, LOC104229823, LOC104247741, LOC104224964, LOC104234560, LOC104230222, LOC104221219, LOC104218444, LOC104217968, LOC104244634, LOC104211207, LOC104227936, LOC104225111, LOC104213525, LOC104227618, LOC104233464, LOC104246712, LOC104248059, LOC104239714, LOC104245623, LOC104245941, LOC104220647, LOC104240315,
LOC104247482, LOC104247071, LOC104214450, LOC104243140, LOC104232884, LOC104247979, LOC104223957, LOC104222338, LOC104225947, LOC104236878, LOC104219765, LOC104222137, LOC104235514, LOC104235643, LOC104237143, LOC104244608, LOC104227605, LOC104235357, LOC104240395, LOC104211867, LOC104241162, LOC104225490, LOC104228405, LOC104219298, LOC104234159,
LOC104244498, LOC104233546, LOC104223736, LOC104233530, LOC104231350, LOC104211691, LOC104224004, LOC104216218, LOC104216639, LOC104217131, LOC104211461, LOC104230519, LOC104230750, LOC104216661, LOC104219526, LOC104219720, LOC104242881, LOC104233702, LOC104238323, LOC104226359, LOC104228415, LOC104212179, LOC104249822, LOC104229751, LOC104249150,
LOC104225963, LOC104242454, TRNAE-CUC, LOC104246962, LOC104219343, LOC104239971, LOC104234110, LOC104234652, LOC104237224, LOC104248253, LOC104240611, LOC104222808, LOC104212092, LOC104222729, LOC104217945, LOC104244582, LOC104229811, LOC104246544, LOC104230159, LOC104242165, LOC104234073, LOC104247699, LOC104217870, LOC104237095, LOC104238984,
LOC104228174, LOC104228250, LOC104222847, LOC104237814, LOC104214087, LOC104239894, LOC104214466, LOC104227551, LOC104227266, LOC104244751, LOC104211306, LOC104249883, LOC104240762, LOC104221485, LOC104217891, LOC104220413, TRNAL-CAG, LOC104236829, LOC104220579, LOC104214420, LOC104235881, TRNAA-AGC, LOC104226032, LOC104231627, LOC104220636,
LOC104235308, LOC104226587, LOC104226542, LOC104240752, LOC104219030, LOC104240347, LOC104239261, LOC104235986, LOC104239052, LOC104243504, LOC104242788, TRNAR-UCU, LOC104222602, LOC104216803, LOC104227495, TRNAK-UUU, LOC104233407, LOC104233793, LOC104226139, LOC104216571, LOC104210701, LOC104214134, LOC104229773, LOC104215648, LOC104242135,
LOC104214608, LOC104218514, LOC104210384, LOC104246058, LOC104246385, LOC104239512, LOC104226499, LOC104234662, LOC104223606, LOC104214152, LOC104212088, LOC104243467, LOC104221968, LOC104238650, LOC104239207, LOC104245448, LOC104239910, LOC104244716, LOC104233685, LOC104218232, LOC104214421, LOC104239017, LOC104243770, LOC104219463, LOC104241999,
LOC104211856, LOC104223803, LOC104246358, LOC104237497, LOC104239405, LOC104239716, LOC104219957, LOC104232637, LOC104211873, LOC104215045, LOC104215668, LOC104221313, LOC104243914, LOC104218439, LOC104212977, LOC104217494, LOC104227716, LOC104246636, LOC104241960, LOC104243176, LOC104225578, LOC104248865, LOC104211655, LOC104245845, LOC104234981,
LOC104246573, LOC104232667, LOC104234531, LOC104233781, LOC104210871, LOC104219912, LOC104222504, LOC104218137, LOC104246873, LOC104217301, LOC104232661, LOC104220506, LOC104211766, LOC104240482, LOC104240994, LOC104224796, LOC104248749, LOC104240177, LOC104233805, LOC104218524, LOC104240841, LOC104241098, LOC104219871, LOC104210974, LOC104229220,
LOC104232326, LOC104219842, LOC104231367, LOC104217443, LOC104226877, LOC104230747, LOC104213144, LOC104221430, LOC104217038, LOC104223940, LOC104227372, LOC104223126, LOC104238187, LOC104218624, LOC104245793, LOC104233777, LOC104227800, LOC104226159, LOC104228024, rbcL, LOC104248132, LOC104224526, LOC104240203, TRNAA-UGC, LOC104249750,
LOC104238190, LOC104244749, LOC104210225, LOC104227736, LOC104245756, LOC104237183, LOC104231843, LOC104244212, LOC104234332, LOC104242446, LOC104245219, LOC104226887, LOC104227223, LOC104244405, LOC104231257, LOC104218790, LOC104225618, LOC104240819, LOC104235675, LOC104218077, LOC104212474, LOC104209980, LOC104216144, LOC104228472, LOC104238709,
LOC104223910, LOC104237040, LOC104235640, LOC104211133, LOC104239246, LOC104211129, LOC104221082, LOC104244035, LOC104238870, LOC104223915, LOC104220298, LOC104211638, LOC104220790, LOC104228478, LOC104224758, LOC104237655, LOC104219498, LOC104213636, LOC104211187, LOC104242383, LOC104239015, LOC104216771, LOC104210175, LOC104210815, LOC104230348,
LOC104236368, LOC104248833, LOC104221775, LOC104246888, LOC104245769, LOC104245357, LOC104245812, LOC104220533, LOC104228264, LOC104237400, TRNAI-UAU, LOC104213494, LOC104232562, LOC104232043, LOC104215382, LOC104247447, LOC104246840, LOC104218660, LOC104233460, LOC104248028, LOC104219693, LOC104219389, LOC104224045, LOC104245560, LOC104227178,
LOC104233748, LOC104226847, LOC104215812, LOC104233311, LOC104219421, LOC104237579, LOC104249426, LOC104249135, LOC104211698, LOC104215258, LOC104214500, LOC104233305, LOC104244207, LOC104234469, LOC104215691, LOC104231318, LOC104212948, LOC104223719, LOC104229474, LOC104214631, LOC104223483, LOC104247256, LOC104210086, LOC104246211, LOC104215336,
LOC104229403, LOC104220728, LOC104230508, LOC104233510, LOC104209989, LOC104232197, LOC104210437, LOC104217296, LOC104247744, LOC104235135, LOC104228582, LOC104229946, LOC104233268, LOC104245748, LOC104218586, LOC104212053, LOC104213702, LOC104216035, LOC104227434, LOC104220960, LOC104240208, LOC104237029, LOC104213027, LOC104241096, LOC104236774,
LOC104239382, LOC104224727, LOC104219193, LOC104227982, LOC104235889, LOC104225943, LOC104248296, LOC104216183, LOC104245132, LOC104235192, LOC104245451, LOC104229719, LOC104218269, LOC104228103, LOC104225148, LOC104235445, LOC104245381, LOC104210343, LOC104221439, LOC104237981, LOC104219055, LOC104226653, LOC104218702, LOC104247863, LOC104229632,
LOC104235989, LOC104231718, LOC104216550, LOC104233820, LOC104236273, LOC104240652, TRNAP-CGG, LOC104216039, LOC104245261, LOC104223151, LOC104212173, LOC104244724, LOC104221658, LOC104249968, TRNAV-CAC, LOC104222134, LOC104240934, LOC104215094, LOC104226351, LOC104214507, LOC104247354, LOC104242845, LOC104226158, LOC104230021, LOC104221868,
LOC104228918, LOC104231368, LOC104234308, LOC104236730, LOC104216537, LOC104211319, LOC104242960, LOC104249062, LOC104241261, LOC104226519, LOC104238169, LOC104237214, LOC104241119, LOC104236562, LOC104219204, LOC104241010, LOC104244458, LOC104246755, LOC104226130, LOC104213712, LOC104218412, LOC104215953, LOC104214199, LOC104221107, LOC104246880,
LOC104229699, LOC104215531, LOC104231223, LOC104218075, LOC104213585, LOC104231681, LOC104239752, LOC104236235, LOC104224039, LOC104240450, LOC104228331, LOC104215218, LOC104246581, LOC104215267, LOC104217229, LOC104210222, LOC104238406, LOC104245253, LOC104234814, LOC104211959, LOC104231764, LOC104211794, LOC104231302, LOC104214197, TRNAR-CCG,
LOC104231613, LOC104222034, LOC104215811, LOC104229396, LOC104241138, LOC104226627, LOC104242775, LOC104218442, LOC104211340, LOC104229847, LOC104242943, LOC104242921, LOC104223554, LOC104241763, LOC104235696, LOC104248796, LOC104233593, LOC104244511, LOC104212120, LOC104247975, LOC104224522, LOC104249432, LOC104217866, LOC104230637, LOC104231555,
LOC104242073, LOC104222149, LOC104220937, LOC104246505, LOC104220499, LOC104249548, LOC104220970, LOC104236540, LOC104230940, LOC104224287, LOC104231123, LOC104218767, LOC104213646, LOC104233116, LOC104247720, LOC104230313, LOC104240839, LOC104221438, LOC104222839, LOC104235735, LOC104234674, LOC104232830, LOC104238836, LOC104241967, LOC104217859,
LOC104229598, LOC104237652, LOC104211710, LOC104241697, LOC104225887, LOC104230447, LOC104241367, LOC104228594, LOC104243510, LOC104247240, LOC104219447, LOC104227701, LOC104228737, LOC104226675, LOC104244930, LOC104210950, LOC104221484, LOC104226813, LOC104230759, LOC104232069, LOC104232925, LOC104223564, LOC104214514, LOC104232027, LOC104230619,
LOC104249686, LOC104247308, LOC104231008, LOC104236880, LOC104214205, LOC104238814, LOC104248781, LOC104213222, LOC104248673, LOC104215467, LOC104239676, LOC104234950, LOC104245751, TRNAQ-UUG, LOC104234513, LOC104232118, LOC104219083, LOC104236887, LOC104210197, LOC104239138, LOC104219399, LOC104222592, LOC104247797, LOC104246108, LOC104213351,
LOC104213741, LOC104228646, LOC104244519, LOC104225537, LOC104247144, LOC104245849, LOC104218637, LOC104212487, LOC104210296, LOC104212182, LOC104210940, LOC104240563, LOC104231030, LOC104245299, LOC104238629, LOC104220158, LOC104232327, LOC104249473, LOC104235085, LOC104217444, LOC104212718, LOC104211768, LOC104237967, LOC104246558, LOC104244706,
LOC104218512, LOC104210453, LOC104214244, LOC104211114, LOC104238302, LOC104211593, LOC104240440, LOC104223946, LOC104221629, LOC104243115, LOC104224557, LOC104240496, LOC104219092, LOC104234451, LOC104219600, LOC104223752, LOC104245858, LOC104250201, LOC104227049, LOC104241414, LOC104210942, LOC104216258, LOC104212753, LOC104228322, LOC104232520,
LOC104231242, LOC104247758, LOC104243645, LOC104237923, LOC104238552, LOC104242625, LOC104235492, LOC104220941, LOC104244109, LOC104222813, LOC104217147, LOC104210448, LOC104212608, LOC104237543, LOC104236224, TRNAW-CCA, LOC104229151, LOC104229101, LOC104222767, LOC104219246, LOC104215113, LOC104235745, LOC104243852, LOC104239756, LOC104223172,
LOC104228365, LOC104214053, LOC104215273, LOC104232109, LOC104231020, LOC104237235, LOC104248503, LOC104225640, LOC104234269, LOC104227001, LOC104243094, LOC104227725, LOC104230632, LOC104229807, LOC104246406, LOC104248672, LOC104214336, LOC104244622, LOC104226160, LOC104211830, LOC104212717, LOC104210994, LOC104248498, LOC104250202, LOC104239707,
LOC104245660, LOC104222345, TRNAS-UGA, LOC104245874, LOC104226507, LOC104246947, LOC104242836, LOC104211532, LOC104218143, LOC104245377, LOC104226543, LOC104227941, LOC104236734, LOC104227975, LOC104239571, LOC104231636, LOC104224127, LOC104242154, LOC104242120, LOC104233079, LOC104225820, LOC104248392, LOC104248274, LOC104244717, LOC104220129,
LOC104247285, LOC104230549, LOC104244994, LOC104214413, LOC104236673, LOC104214836, LOC104221719, LOC104242530, LOC104236583, LOC104230998, LOC104222616, LOC104241733, LOC104234979, LOC104220965, LOC104222812, LOC104214475, LOC104233975, LOC104210877, LOC104238648, LOC104245038, LOC104243097, LOC104239658, LOC104239623, LOC104241881, LOC104222449,
LOC104210523, LOC104236258, LOC104216954, LOC104241685, LOC104239542, LOC104230002, LOC104223331, LOC104214170, LOC104220144, LOC104229903, LOC104222848, LOC104213637, LOC104218126, LOC104237347, LOC104217852, LOC104233002, LOC104237517, LOC104245937, LOC104226982, LOC104214838, LOC104217381, LOC104230283, LOC104235908, LOC104213765, LOC104235633,
LOC104222001, LOC104220935, LOC104227087, LOC104248406, LOC104240348, LOC104211242, LOC104219156, LOC104217733, LOC104239188, LOC104225040, LOC104228695, LOC104215778, LOC104230778, LOC104216573, LOC104246294, LOC104217180, LOC104210598, LOC104239359, LOC104238293, LOC104243130, LOC104219157, LOC104225181, LOC104224721, LOC104226021, LOC104229043,
LOC104245949, LOC104212832, LOC104245386, LOC104232426, LOC104215027, LOC104240963, LOC104216617, LOC104216336, LOC104244528, LOC104215861, LOC104230455, LOC104219889, LOC104240230, LOC104243764, LOC104212051, LOC104225529, LOC104234938, LOC104234467, LOC104227465, LOC104217257, LOC104244928, LOC104241508, LOC104222607, LOC104235482, LOC104229863,
LOC104248434, LOC104226744, LOC104230126, LOC104224249, LOC104209974, LOC104211279, LOC104242151, LOC104248955, LOC104211291, LOC104249892, LOC104247905, LOC104237997, LOC104241213, LOC104228052, LOC104216968, LOC104239538, LOC104237864, LOC104242266, LOC104234899, LOC104242166, LOC104243193, LOC104243076, LOC104246958, LOC104222588, LOC104232914,
LOC104228157, LOC104240011, LOC104248938, LOC104226810, LOC104243124, LOC104215814, LOC104247139, LOC104250110, LOC104242569, LOC104242149, LOC104217672, LOC104226674, LOC104222259, LOC104229979, LOC104248650, LOC104211801, LOC104224042, LOC104234722, LOC104229630, LOC104217585, LOC104220979, LOC104233639, LOC104235895, LOC104239643, LOC104213162,
LOC104247339, LOC104226609, LOC104212231, LOC104243367, LOC104224669, LOC104232196, LOC104224688, LOC104213988, LOC104229449, LOC104213904, LOC104225440, LOC104239497, LOC104219864, LOC104220097, LOC104231541, LOC104218308, LOC104216223, LOC104230545, LOC104213626, LOC104240757, LOC104211284, LOC104222074, LOC104231166, LOC104239636, LOC104219748,
LOC104243996, LOC104242083, LOC104226345, LOC104249675, LOC104228100, LOC104231615, LOC104230183, LOC104245579, LOC104215518, LOC104249340, LOC104233249, LOC104228981, LOC104245286, LOC104225116, LOC104217869, LOC104250191, LOC104220181, LOC104232212, LOC104214032, LOC104212100, LOC104216433, LOC104231365, LOC104239383, LOC104243539, LOC104242691,
LOC104220660, LOC104232191, LOC104237606, LOC104249969, LOC104212853, LOC104228192, LOC104247025, LOC104244263, LOC104214520, LOC104217021, LOC104217970, LOC104242577, LOC104230306, LOC104219048, LOC104223737, LOC104226718, LOC104218654, TRNAL-UAG, LOC104233561, LOC104226490, LOC104226626, LOC104241418, LOC104243036, LOC104248382, LOC104249714,
LOC104226650, LOC104217432, LOC104210096, LOC104246518, LOC104217703, LOC104240749, LOC104242956, LOC104220055, LOC104245698, LOC104211764, LOC104211417, LOC104227176, LOC104245467, LOC104222436, LOC104217273, LOC104223778, LOC104218469, LOC104220268, LOC104249677, LOC104243121, LOC104221625, LOC104215512, LOC104242578, LOC104243180, LOC104248054,
LOC104228153, LOC104241419, LOC104222977, LOC104249083, LOC104212027, LOC104219162, LOC104244774, LOC104230840, LOC104247461, LOC104235586, LOC104229028, LOC104220988, LOC104226811, LOC104216868, LOC104213487, LOC104228616, LOC104245118, LOC104247187, LOC104242077, LOC104240022, LOC104239598, LOC104236354, LOC104225250, LOC104248413, LOC104222050,
LOC104213366, LOC104214385, LOC104219487, LOC104212409, LOC104249002, LOC104210989, LOC104229746, LOC104244379, LOC104218855, LOC104232455, LOC104214871, LOC104239181, LOC104245054, LOC104224962, LOC104239554, LOC104213953, LOC104215550, LOC104212503, LOC104225571, LOC104244710, LOC104227882, LOC104233717, LOC104212749, LOC104238448, LOC104210403,
LOC104215699, LOC104233391, LOC104235333, LOC104229722, LOC104247683, LOC104212505, LOC104249286, LOC104222686, trnR, LOC104222952, LOC104224414, LOC104226177, LOC104243729, LOC104214832, LOC104246030, LOC104234138, LOC104236773, LOC104242182, LOC104217876, LOC104240493, LOC104240648, LOC104244546, LOC104241359, LOC104218106, LOC104248195,
LOC104244763, LOC104210306, LOC104221290, LOC104239118, LOC104237610, LOC104211511, LOC104218890, LOC104219532, LOC104210622, LOC104244139, LOC104232219, LOC104211058, LOC104242214, LOC104221920, LOC104233347, LOC104224201, LOC104241252, LOC104214119, LOC104234353, LOC104221124, LOC104246713, LOC104223318, LOC104236768, LOC104211716, LOC104229688,
LOC104226828, LOC104227659, LOC104226770, LOC104232499, LOC104220034, LOC104230996, LOC104235687, LOC104230070, LOC104214394, LOC104221932, LOC104220375, LOC104233313, LOC104225731, LOC104214712, LOC104217125, LOC104242396, LOC104215048, LOC104220130, LOC104234527, LOC104232350, LOC104239148, LOC104234259, LOC104246911, LOC104238889, LOC104222442,
LOC104228683, LOC104212117, LOC104238075, LOC104210683, LOC104250092, LOC104248117, LOC104214890, LOC104223859, LOC104248018, LOC104248768, LOC104240165, LOC104226961, LOC104239532, LOC104213059, LOC104248263, LOC104227305, LOC104210697, LOC104229754, LOC104246867, LOC104216561, LOC104248013, LOC104239183, LOC104228830, LOC104212124, LOC104247286,
LOC104241136, LOC104232968, LOC104214724, LOC104218969, LOC104221261, LOC104227696, LOC104238675, LOC104220389, LOC104215392, LOC104218309, LOC104213671, LOC104242878, LOC104234410, LOC104240470, LOC104217895, LOC104248922, LOC104214519, LOC104238998, LOC104215257, LOC104234616, LOC104224738, LOC104238943, LOC104211440, LOC104247142, LOC104221072,
LOC104213779, LOC104242629, LOC104219178, LOC104248254, LOC104240625, LOC104244249, LOC104246364, LOC104233703, LOC104228047, LOC104233041, LOC104224036, LOC104233724, LOC104220508, LOC104228644, LOC104233104, LOC104239586, LOC104247926, LOC104219593, LOC104215568, LOC104234129, LOC104223937, LOC104243230, LOC104232396, LOC104226736, LOC104213477

Regulon: LOC104229713 targets
